A KEGG organism pathway
Organism: Pseudorca crassidens (false killer whale)
Derived from the reference map by orthology, which does not show that the pathway is active here.
Only part of this genome's gene assignments is listed here.

[Reaction sequence 1 (genes listed for only part of it)]
1) (Gal)2 (GlcA)1 (Xyl)1 (Ser)1 => (Gal)2 (GalNAc)1 (GlcA)1 (Xyl)1 (Ser)1. Reaction R05929.
2) (Gal)2 (GalNAc)1 (GlcA)1 (Xyl)1 (Ser)1 => (Gal)2 (GalNAc)1 (GlcA)2 (Xyl)1 (Ser)1. UDP-D-glucuronate + G00158 <=> UDP + G00159 (R05931, EC 2.4.1.226). Catalysed by chondroitin polymerizing factor: CHPF (137226171).
3) (Gal)2 (GalNAc)1 (GlcA)2 (Xyl)1 (Ser)1 => (Gal)2 (GalNAc)2 (GlcA)2 (Xyl)1 (Ser)1. UDP-N-acetyl-D-galactosamine + G00159 <=> UDP + G00160 (R05932, EC 2.4.1.175). Catalysed by chondroitin polymerizing factor: CHPF.

[Further reactions]
(Xyl)1 (Ser)1 => (Gal)1 (Xyl)1 (Ser)1. UDP-D-galactose + G00154 <=> UDP + G00155 (R05926, EC 2.4.1.133). Catalysed by xylosylprotein 4-beta-galactosyltransferase: B4GALT7 (137222024).
Chondroitin <=> Dermatan (R04104, EC 5.1.3.19). Catalysed by chondroitin-glucuronate 5-epimerase: DSEL (137203212), DSE (137204619).

[Other genes on the map]
CHST11 (137202354): chondroitin 4-sulfotransferase 11 [K01017; EC 2.8.2.5]
CHST7 (137216772): chondroitin 6-sulfotransferase 7 [K04743; EC 2.8.2.17]
CHST13 (137232863): chondroitin 4-sulfotransferase 13 [K07779; EC 2.8.2.5]
CHST14 (137227413): dermatan 4-sulfotransferase 1 [K08105; EC 2.8.2.35]

The pathway described above: Glycosaminoglycan biosynthesis - chondroitin sulfate / dermatan sulfate - Pseudorca crassidens (false killer whale)
KEGG pathway pcrs00532
Class: Metabolism > Glycan biosynthesis and metabolism

[Modules complete in this genome]
Glycosaminoglycan biosynthesis, chondroitin sulfate backbone (M00058)
